One subsystem of 8010 (GEMsforTrophicLevels), a genome-scale metabolic model of Esox lucius: 19 reactions and 25 genes.

reaction | equation | compartment | EC | gene rule | PMID
HMR_3164 | crotonyl-CoA + H2O => (S)-3-hydroxybutyryl-CoA | mitochondria | 4.2.1.17 | hadhab and echs1 and ehhadh | 1735445, 8012501, 8188243, 13295248
HMR_3166 | (S)-3-hydroxybutyryl-CoA + NAD+ => acetoacetyl-CoA + H+ + NADH | mitochondria | 1.1.1.35, 1.1.1.211 | hadhab and hadh and hsd17b10 | 10231530, 10329704, 1651711, 1735445, 6773478, 7150615, 8188243, 8687463, 9553139
HMR_3885 | acetoacetyl-CoA + CoA <=> 2 acetyl-CoA | mitochondria | 2.3.1.9 | acat1 | 10064897, 10806397, 1121274, 11330060, 15733928, 1679347, 16927236, 17236799, 1735445, 1979337, 3194209, 6131897, 6378901, 7911016, 8241273, 3709573
HMR_4250 | 2-amino-3-carboxymuconate semialdehyde => H+ + H2O + quinolinate | cytosol | - | - | -
HMR_8091 | 3-hydroxy-L-kynurenine + H+ => 3-hydroxykynurenamine + CO2 | cytosol | 4.1.1.28 | ddc | -
HMR_8092 | 3-hydroxykynurenamine + O2 => 4,8-dihydroxyquinoline + H+ + H2O2 + NH3 | cytosol | 1.4.3.4 | si:ch211-127i16.2 or zgc:66484 or maoa | -
HMR_8563 | H2O + indole-3-acetaldehyde + NAD+ => 2 H+ + indoleacetate + NADH | mitochondria | 1.2.1.4, 1.2.1.5 | aldh9a1b or aldh3a2b or LOC105012931 or aldh7a1 or LOC105019148 | -
HMR_8564 | AKG + kynurenine => 4-(2-aminophenyl)-2,4-dioxobutanoate + glutamate | cytosol | 2.6.1.7 | aadat or LOC105030533 or kyat1 | -
HMR_8565 | 4-(2-aminophenyl)-2,4-dioxobutanoate => 4-hydroxy-2-quinolinecarboxylic acid + H2O | cytosol | - | - | -
HMR_8566 | H+ + melatonin + NADPH + O2 => 6-hydroxymelatonin + H2O + NADP+ | cytosol | 1.14.14.1 | cyp1a or cyp1b1 | -
RE2426 | H2O + melatonin <=> 6-hydroxymelatonin + 2 H+ | cytosol | 3.4.21.59 | - | 12044950
Kynurenine-Oxoglutarate Transaminase | AKG + kynurenine <=> glutamate + H2O + 4-hydroxy-2-quinolinecarboxylic acid | mitochondria | 2.6.1.7 | aadat or LOC105030533 | 10756023
Kynurenine-Oxoglutarate Transaminase | AKG + 3-hydroxy-L-kynurenine <=> glutamate + H2O + xanthurenate | mitochondria | 2.6.1.7 | aadat | 10559215, 8908429
Alcohol Dehydrogenase | NADP+ + 5-hydroxytryptophol <=> H+ + NADPH + 5-hydroxyindoleacetaldehyde | mitochondria | 1.1.1.1 | adhfe1 | 10336614
5-Hydroxyindoleacetaldehyde:NAD+ Oxidoreductase, Mitochondrial | H2O + NAD+ + 5-hydroxyindoleacetaldehyde => 2 H+ + NADH + 5-hydroxyindoleacetate | mitochondria | 1.5.1.12 | aldh9a1b or aldh3a2b or LOC105012931 or ENSELUG00000011090 or LOC105019148 | 11306106
RE2439 | 4 H+ + 3 melatonin + 4 O2- => 3 formyl-N-acetyl-5-methoxykynurenamine + 2 H2O | cytosol | 2.5.1.18 | - | 12044950
Glutathione Transferase | GSH + 3-hydroxykynurenine-O-beta-D-glucoside <=> H2O + glutathionyl-3-hydroxykynurenine glucoside | mitochondria | 2.5.1.18 | ENSELUG00000011967 or LOC105019054 or gstz1 | 10409626
RE2601C | H2O + melatonin <=> H+ + melatonin radical | cytosol | 3.4.15.1 | - | 12044950
RE2746C | melatonin radical => cyclic-3-hydroxymelatonin + H+ | cytosol | - | - | 12044950

Subsystem: Tryptophan metabolism